L-phenylalanine degradation in Pseudomonas chlororaphis

Class: Amino-acid degradation. Proteins placed by automatic annotation (unreviewed entries).

Sub-pathway: acetoacetate and fumarate from L-phenylalanine
Step 1 of 6: phenylalanine 4-monooxygenase (EC 1.14.16.1). Genes: phhA (VM99_16810, A0A0G3GGH7)
  (6R)-L-erythro-5,6,7,8-tetrahydrobiopterin + L-phenylalanine + O2 = (4aS,6R)-4a-hydroxy-L-erythro-5,6,7,8-tetrahydrobiopterin + L-tyrosine [RHEA:20273]
Step 4 of 6: homogentisate 1,2-dioxygenase (EC 1.13.11.5). Genes: hmgA (VM99_19685, A0A0G3GN46)
  homogentisate + O2 = 4-maleylacetoacetate + H(+) [RHEA:15449]

Not placed at a step:
Other members. Genes: VM99_19680 (A0A0G3GG55)
